Protoheme biosynthesis in Cyanobacterium aponinum PCC 10605

Class: Porphyrin-containing compound metabolism. Proteins placed by automatic annotation (unreviewed entries).

Sub-pathway: protoheme from protoporphyrin-IX
Step 1 of 1: protoporphyrin ferrochelatase (EC 4.98.1.1); coproporphyrin ferrochelatase (EC 4.99.1.9). Genes: hemH (Cyan10605_1626, K9Z5T2)
  heme b + 2 H(+) = protoporphyrin IX + Fe(2+) [RHEA:22584]
  Fe-coproporphyrin III + 2 H(+) = coproporphyrin III + Fe(2+) [RHEA:49572]

Not placed at a step:
Member: coproporphyrin ferrochelatase (EC 4.99.1.9). Genes: Cyan10605_0747 (K9Z2S8)
  Fe-coproporphyrin III + 2 H(+) = coproporphyrin III + Fe(2+) [RHEA:49572]
